Valine, leucine and isoleucine degradation in Geothrix fermentans DSM 14018
Subsystem of EMBL GEMs Geothrix fermentans DSM 14018, a genome-scale metabolic model of Geothrix fermentans DSM 14018. It holds 5 reactions and 3 genes.
The model file names no subsystems; reactions are grouped by the subsystem or pathway that their identifiers have in BiGG, VMH, KEGG or MetaCyc, so a group may be only a fragment of its pathway.

1. 3-hydroxyacyl-CoA dehydratase (3-hydroxyisobutyryl-CoA) (mitochondria), EC 4.2.1.17
   H2O + 2-Methylprop-2-enoyl-CoA -> (S)-3-Hydroxyisobutyryl-CoA  (cytosol)

2. 2 Methylprop 2 enoyl CoA  2 Methylbut 2 enoyl CoA, EC 4.2.1.17
   H2O + Trans-2-Methylbut-2-enoyl-CoA <-> (S)-3-Hydroxy-2-methylbutyryl-CoA  (cytosol)

3. 3 hydroxyacyl CoA dehydrogenase  2 Methylacetoacetyl CoA, EC 1.1.1.35
   NAD+ + (S)-3-Hydroxy-2-methylbutyryl-CoA <-> H+ + NADH + 2-Methyl-3-acetoacetyl-CoA  (cytosol)
   Genes: WP_043483490.1

4. 2-Methylacetyl-CoA thiolase, EC 2.3.1.9
   CoA + 2-Methyl-3-acetoacetyl-CoA -> Acetyl-CoA + Propanoyl-CoA  (cytosol)
   Genes: WP_026852181.1 or WP_026852633.1

5. 2-oxoisovalerate dehydrogenase (acylating; 3-methyl-2-oxopentanoate), EC 1.2.1.25
   (S)-3-Methyl-2-oxopentanoate + CoA + NAD+ -> CO2 + NADH + 2-Methylbutanoyl-CoA  (cytosol)